Organism: Setaria italica
Source: MapMan bin assignment (PLAZA 5.0)

NatA N-terminal acetylase complex (2):
Seita.7G254400, Seita.5G227900

NatB N-terminal acetylase complex (2):
Seita.3G281100, Seita.9G128000

NatC N-terminal acetylase complex (2):
Seita.1G355100, Seita.8G137600

N-terminal acetylase (1):
Seita.1G335600

N-terminal acetylase (1):
Seita.5G222100

N-terminal acetylase (2):
Seita.6G050600, Seita.1G358300

N-terminal acetylase (1):
Seita.1G280800

MapMan bin: Protein modification > acetylation
Identifier: 18.2
Parent bin: Protein modification
Child terms with annotated genes: Protein modification > acetylation > NatA N-terminal acetylase complex (2); Protein modification > acetylation > NatB N-terminal acetylase complex (2); Protein modification > acetylation > NatC N-terminal acetylase complex (2); Protein modification > acetylation > N-terminal acetylase (NatD) (1); Protein modification > acetylation > N-terminal acetylase (NatE) (1); Protein modification > acetylation > N-terminal acetylase (NAA70) (2); Protein modification > acetylation > N-terminal acetylase (NAA60) (1)
